L-asparagine biosynthesis in Buteo japonicus

Class: Amino-acid biosynthesis. Proteins placed by automatic annotation (unreviewed entries).

Sub-pathway: L-asparagine from L-aspartate (L-Gln route)
Step 1 of 1: asparagine synthase (glutamine-hydrolyzing) (EC 6.3.5.4). Genes: ENSBJAG00000011883.1 (A0A8C0HP06)
  L-aspartate + L-glutamine + ATP + H2O = L-asparagine + L-glutamate + AMP + diphosphate + H(+) [RHEA:12228]
